Rgs1
Organism: Mus musculus (translated from human by orthology)
Identifier: Q9JL25
Protein name: Regulator of G protein signaling 1

Regulation collected from pathway and interaction resources:
1. Map3k12 (Mitogen-activated protein kinase kinase kinase 12) acts on Rgs1 [HPRD, PhosphoPoint, SPIKE; PMID 16169070]
2. Myc (Myc proto-oncogene protein) inhibits Rgs1 [SPIKE; PMID 17093053]
3. Ar (Androgen receptor) regulates transcription of Rgs1 [HTRIdb; PMID 20610535]
4. Foxp3 (Forkhead box protein P3) regulates transcription of Rgs1 [HTRIdb; PMID 20554955]
5. Rela (Transcription factor p65) induces transcription of Rgs1 [HTRI, HTRIdb, DoRothEA confidence D; PMID 20018891]
6. Binding partners, no direction known: Fundc2 [HPRD, SPIKE; PMID 16169070]; Fundc2b [HPRD, SPIKE; PMID 16169070]; Gnai1 [HINT, Wang; PMID 18434541]; Gnao1 [HPRD, Wang; PMID 15215290]; Tsc22d1 [HPRD, SPIKE; PMID 16169070]; Utp14a [HPRD, SPIKE; PMID 16169070]